Protein biosynthesis > organelle machinery > plastidial ribosome > large ribosomal subunit proteome > component psPSRP5
Brassica oleracea, MapMan bin assignment (PLAZA 5.0)

Identifier: 17.7.2.1.32
Parent bin: Protein biosynthesis > organelle machinery > plastidial ribosome > large ribosomal subunit proteome

Genes assigned to this bin (3):
- BolC4t25241H
- BolC6t37551H
- BolC8t50834H
